Lacinutrix sp. Bg11-31
======================

Carbohydrate-active enzymes of this genome, by CAZy family (locus or protein name [GenBank protein]).
Taxonomy ID: 2057808
Lineage: cellular organisms; Bacteria; Pseudomonadati; FCB group; Bacteroidota/Chlorobiota group; Bacteroidota; Flavobacteriia; Flavobacteriales; Flavobacteriaceae; Lacinutrix; unclassified Lacinutrix
Glycoside Hydrolases (GH) in 24 proteins; GlycosylTransferases (GT) in 61 proteins; Carbohydrate Esterases (CE) in 3 proteins; Carbohydrate-Binding Modules (CBM) in 11 proteins

GH3 (1): CW733_05075 [AUC81537.1]
GH5 (1): CW733_10585 [AUC82548.1]
GH13 (3): CW733_16155 [AUC83575.1]; CW733_16140 [AUC83573.1]; CW733_16150 [AUC83781.1]
GH16 (1): CW733_06360 [AUC81770.1]
GH17 (3): CW733_06330 [AUC81765.1]; CW733_06345 [AUC81767.1]; CW733_06335 [AUC81766.1]
GH23 (1): CW733_02220 [AUC81011.1]
GH23+CBM50+CBM50 (1): CW733_12860 [AUC82967.1]
GH30 (1): CW733_06340 [AUC83674.1]
GH31 (2): CW733_16145 [AUC83574.1]; CW733_05690 [AUC81649.1]
GH65 (1): CW733_16135 [AUC83572.1]
GH73+CBM50 (1): CW733_16195 [AUC83583.1]
GH92 (2): CW733_14470 [AUC83271.1]; CW733_11450 (fragment) [AUC82705.1]
GH109 (1): CW733_05065 [AUC81535.1]
GH113 (1): CW733_10340 [AUC82504.1]
GH149 (1): CW733_06350 [AUC81768.1]
GH171 (1): CW733_01120 [AUC80809.1]
GT2 (31): CW733_10330 [AUC82503.1]; CW733_12700 [AUC82936.1]; CW733_00260 [AUC80650.1]; CW733_08205 [AUC82108.1]; CW733_05960 [AUC81699.1]; CW733_15130 [AUC83392.1]; CW733_08600 [AUC83694.1]; CW733_08045 [AUC82079.1]; CW733_02160 [AUC80999.1]; CW733_00245 [AUC80647.1]; CW733_08050 [AUC82080.1]; CW733_08065 [AUC82083.1]; CW733_00225 [AUC80643.1]; CW733_06705 [AUC81837.1]; CW733_07950 [AUC82060.1]; CW733_10570 [AUC82545.1]; CW733_10565 (fragment) [AUC82544.1]; CW733_07115 [AUC81910.1]; CW733_08060 [AUC82082.1]; CW733_10370 [AUC82508.1]; CW733_00230 [AUC80644.1]; CW733_10375 [AUC83712.1]; CW733_10740 [AUC82575.1]; CW733_07965 [AUC82063.1]; CW733_01035 [AUC80793.1]; CW733_07955 [AUC82061.1]; CW733_15135 [AUC83393.1]; CW733_07370 [AUC83685.1]; CW733_10960 [AUC82617.1]; CW733_01065 [AUC80798.1]; CW733_00255 [AUC80649.1]
GT4 (9): CW733_07930 [AUC82056.1]; CW733_12740 [AUC82944.1]; CW733_07945 [AUC82059.1]; CW733_05070 (BshA) [AUC81536.1]; CW733_12750 [AUC82946.1]; CW733_00210 [AUC80640.1]; CW733_07940 [AUC82058.1]; CW733_12755 [AUC82947.1]; CW733_07960 [AUC82062.1]
GT5 (2): CW733_05705 [AUC81652.1]; CW733_13635 (fragment) [AUC83115.1]
GT9 (3): CW733_13050 [AUC83004.1]; CW733_00265 [AUC80651.1]; CW733_12665 [AUC82929.1]
GT19 (1): CW733_09960 (LpxB) [AUC82437.1]
GT28 (1): CW733_09875 (MurG) [AUC82421.1]
GT30 (1): CW733_14905 [AUC83351.1]
GT51 (3): CW733_13175 [AUC83028.1]; CW733_12370 [AUC82875.1]; CW733_12330 (PbpC) [AUC82867.1]
GT119 (2): CW733_15495 [AUC83459.1]; CW733_09880 [AUC82422.1]
GT121 (1): CW733_09840 [AUC82415.1]
GTnc (7): CW733_01020 [AUC80790.1]; CW733_01025 [AUC80791.1]; CW733_10590 [AUC83714.1]; CW733_02365 [AUC81037.1]; CW733_08020 [AUC82074.1]; CW733_09675 [AUC82386.1]; CW733_03810 [AUC81304.1]
CE4 (1): CW733_14485 [AUC83274.1]
CE11 (1): CW733_04040 [AUC81346.1]
CE14 (1): CW733_02665 (Bshb1) [AUC81091.1]
CBM48+GH13 (1): CW733_05695 [AUC81650.1]
CBM50 (3): CW733_13410 [AUC83072.1]; CW733_05640 [AUC83666.1]; CW733_05615 [AUC81636.1]
CBM50+CBM50 (1): CW733_05635 [AUC81639.1]
CBM50+CBM50+CBM50 (1): CW733_08290 [AUC82125.1]
CBM98+CBM48+GH13 (1): CW733_16100 [AUC83566.1]
CBM102+CBM102+CBM102 (1): CW733_06355 [AUC81769.1]